# Protein translocation > endoplasmic reticulum > co-translational insertion system > SRP (signal recognition particle) receptor complex > component SR-alpha

Organism: Lotus japonicus
Source: MapMan bin assignment (PLAZA 5.0)

Genes assigned to this bin (2):
- Lj4g0021489
- Lj6g0013054

Identifier: 23.3.1.2.1
Parent bin: Protein translocation > endoplasmic reticulum > co-translational insertion system > SRP (signal recognition particle) receptor complex
